A KEGG organism pathway
Organism: Mustela lutreola (European mink) (Eukaryotes > Animals > Mammals > Carnivora)
Derived from the reference map by orthology, which does not show that the pathway is active here.

## Reaction sequence 1
(1) Palmitoyl-CoA => 3-Dehydrosphinganine. Palmitoyl-CoA + L-Serine <=> 3-Dehydrosphinganine + CoA + CO2 (R01281, EC 2.3.1.50). Catalysed by serine palmitoyltransferase: SPTLC2 (131836819), 131838509, SPTLC1 (131812280), SPTLC3 (131808110).
(2) 3-Dehydrosphinganine => Sphinganine. Sphinganine + NADP+ <=> 3-Dehydrosphinganine + NADPH + H+ (R02978, EC 1.1.1.102). Catalysed by 3-dehydrosphinganine reductase: KDSR (131811777).
(3) Sphinganine => Dihydroceramide. Acyl-CoA + Sphinganine <=> CoA + Dihydroceramide (R06517, EC 2.3.1.291, 2.3.1.297, 2.3.1.298, 2.3.1.299). Catalysed by sphingoid base N-stearoyltransferase: CERS1 (131823791); sphingoid base N-palmitoyltransferase: CERS5 (131838780), CERS6 (131827132); very-long-chain ceramide synthase: CERS4 (131823419), CERS2 (131808785); very-long-chain ceramide synthase / ultra-long-chain ceramide synthase: CERS3 (131835689).
(4) Dihydroceramide => N-Acylsphingosine. Dihydroceramide + 2 Ferrocytochrome b5 + Oxygen + 2 H+ <=> N-Acylsphingosine + 2 Ferricytochrome b5 + 2 H2O (R06519, EC 1.14.19.17). Catalysed by sphingolipid 4-desaturase/C4-monooxygenase: DEGS2 (131836983), DEGS1 (131814642).
(5) N-Acylsphingosine => Sphingosine. N-Acylsphingosine + H2O <=> Fatty acid + Sphingosine (R01494, EC 3.5.1.23). Catalysed by alkaline ceramidase: ACER2 (131812298), ACER1 (131825713); acid ceramidase: ASAH1 (131820512); neutral ceramidase: ASAH2 (131828962).

## Reaction sequence 2
(1) N-Acylsphingosine => Glucosylceramide. UDP-glucose + N-Acylsphingosine <=> UDP + Glucosylceramide (R01497, EC 2.4.1.80). Catalysed by ceramide glucosyltransferase: UGCG (131812373).
(2) Glucosylceramide => Lactosylceramide. Glucosylceramide + UDP-alpha-D-galactose <=> Lactosylceramide + UDP (R03354, EC 2.4.1.274). Catalysed by beta-1,4-galactosyltransferase 6: B4GALT6 (131811243); beta-1,4-galactosyltransferase 5: B4GALT5 (131807477).

## Reaction sequence 3
(1) Sphingosine => Sphingosine 1-phosphate. Sphingosine + ATP <=> Sphingosine 1-phosphate + ADP (R01926, EC 2.7.1.91). Catalysed by sphingosine kinase: SPHK1 (131816984), SPHK2 (131817451).
(2) Sphingosine 1-phosphate => Ethanolamine phosphate. Sphingosine 1-phosphate <=> Ethanolamine phosphate + Hexadecenal (R06516, EC 4.1.2.27). Catalysed by sphinganine-1-phosphate aldolase: SGPL1 (131828863).

## Reaction sequence 4
(1) N-Acylsphingosine => Galactosylceramide. UDP-alpha-D-galactose + N-Acylsphingosine <=> UDP + Galactosylceramide (R01500, EC 2.4.1.47). Catalysed by ceramide galactosyltransferase: UGT8 (131828786).
(2) Galactosylceramide => Sulfatide. 3'-Phosphoadenylyl sulfate + Galactosylceramide <=> Adenosine 3',5'-bisphosphate + Sulfatide (R04017, EC 2.8.2.11). Catalysed by galactosylceramide sulfotransferase: GAL3ST1 (131811127).
(3) New starting compound: 1-Alkyl-2-acylglycerol => Galactosyl-1-alkyl-2-acylglycerol. 1-Alkyl-2-acylglycerol + UDP-alpha-D-galactose <=> Galactosyl-1-alkyl-2-acylglycerol + UDP (R10804, EC 2.4.1.47). Catalysed by ceramide galactosyltransferase: UGT8.
(4) Galactosyl-1-alkyl-2-acylglycerol => Seminolipid. 3'-Phosphoadenylyl sulfate + Galactosyl-1-alkyl-2-acylglycerol <=> Adenosine 3',5'-bisphosphate + Seminolipid (R10805, EC 2.8.2.11). Catalysed by galactosylceramide sulfotransferase: GAL3ST1.

## Further reactions
  Dihydroceramide => Sphinganine. Dihydroceramide + H2O <=> Fatty acid + Sphinganine (R06518, EC 3.5.1.23). Catalysed by dihydroceramidase: ACER3 (131840411); acid ceramidase: ASAH1; neutral ceramidase: ASAH2.
  Sphinganine => Sphinganine 1-phosphate. ATP + Sphinganine <=> ADP + Sphinganine 1-phosphate (R02976, EC 2.7.1.91). Catalysed by sphingosine kinase: SPHK1, SPHK2.
  Sphinganine 1-phosphate => Ethanolamine phosphate. Sphinganine 1-phosphate <=> Ethanolamine phosphate + Hexadecanal (R02464, EC 4.1.2.27). Catalysed by sphinganine-1-phosphate aldolase: SGPL1.
  Sphinganine 1-phosphate => Sphinganine. Sphinganine 1-phosphate + H2O <=> Sphinganine + Orthophosphate (R06520, EC 3.1.3.4). Catalysed by phospholipid phosphatase: PLPP2 (131823140), PLPP3 (131808871), PLPP1 (131832236); sphingosine-1-phosphate phosphatase 1: SGPP1 (131836665); sphingosine-1-phosphate phosphotase 2: SGPP2 (131827399).
  Phytoceramide => Phytosphingosine. Phytoceramide + H2O <=> Fatty acid + Phytosphingosine (R06528, EC 3.5.1.23). Catalysed by acid ceramidase: ASAH1; neutral ceramidase: ASAH2.
  N-Acylsphingosine => Ceramide 1-phosphate. ATP + N-Acylsphingosine <=> ADP + Ceramide 1-phosphate (R01495, EC 2.7.1.138). Catalysed by ceramide kinase: CERK (131839626).
  Ceramide 1-phosphate => N-Acylsphingosine. Ceramide 1-phosphate + H2O <=> N-Acylsphingosine + Orthophosphate (R06522, EC 3.1.3.4). Catalysed by phospholipid phosphatase: PLPP2, PLPP3, PLPP1; sphingosine-1-phosphate phosphatase 1: SGPP1; sphingosine-1-phosphate phosphotase 2: SGPP2.
  Galactosylceramide => N-Acylsphingosine. Galactosylceramide + H2O <=> D-Galactose + N-Acylsphingosine (R03617, EC 3.2.1.46). Catalysed by galactosylceramidase: GALC (131836791).
  Sphingomyelin => N-Acylsphingosine. Sphingomyelin + H2O <=> N-Acylsphingosine + Choline phosphate (R02541, EC 3.1.4.12). Catalysed by sphingomyelin phosphodiesterase: SMPD1 (131808576); sphingomyelin phosphodiesterase 2: SMPD2 (131833525); sphingomyelin phosphodiesterase 3: SMPD3 (131818515); sphingomyelin phosphodiesterase 4: SMPD4 (131811116); ectonucleotide pyrophosphatase/phosphodiesterase family member 7: 131819519, ENPP7 (131816670).
  N-Acylsphingosine <=> Sphingomyelin. N-Acylsphingosine + Phosphatidylcholine <=> Sphingomyelin + 1,2-Diacyl-sn-glycerol (R08969, EC 2.7.8.27). Catalysed by sphingomyelin synthase / ceramide phosphoethanolamine synthase / phosphatidylethanolamine phospholipase C: SGMS1 (131828965), SGMS2 (131829529).
  N-Acylsphingosine => Ceramide phosphoethanolamine. Phosphatidylethanolamine + N-Acylsphingosine <=> Ceramide phosphoethanolamine + 1,2-Diacyl-sn-glycerol (R13541, EC 2.7.8.48). Catalysed by sphingomyelin synthase / ceramide phosphoethanolamine synthase / phosphatidylethanolamine phospholipase C: SGMS1, SGMS2.
  Digalactosylceramide => Galactosylceramide. Digalactosylceramide + H2O <=> Galactosylceramide + D-Galactose (R04019, EC 3.2.1.22). Catalysed by alpha-galactosidase: GLA (131821549).
  Sulfatide => Galactosylceramide. Sulfatide + H2O <=> Galactosylceramide + Sulfate (R04856, EC 3.1.6.8). Catalysed by arylsulfatase A: ARSA (131839673).
  Digalactosylceramide => Digalactosylceramide sulfate. 3'-Phosphoadenylyl sulfate + Digalactosylceramide <=> Adenosine 3',5'-bisphosphate + Digalactosylceramide sulfate (R05105, EC 2.8.2.11). Catalysed by galactosylceramide sulfotransferase: GAL3ST1.
  Sphingosine => N-Acylsphingosine. Acyl-CoA + Sphingosine <=> CoA + N-Acylsphingosine (R01496, EC 2.3.1.291, 2.3.1.297, 2.3.1.298, 2.3.1.299). Catalysed by sphingoid base N-stearoyltransferase: CERS1; sphingoid base N-palmitoyltransferase: CERS5, CERS6; very-long-chain ceramide synthase: CERS4, CERS2; very-long-chain ceramide synthase / ultra-long-chain ceramide synthase: CERS3.
  Sphingosine => Psychosine. UDP-alpha-D-galactose + Sphingosine <=> UDP + Psychosine (R01928, EC 2.4.1.47). Catalysed by ceramide galactosyltransferase: UGT8.
  Psychosine => Sphingosine. Psychosine + H2O <=> D-Galactose + Sphingosine (R13179, EC 3.2.1.46). Catalysed by galactosylceramidase: GALC.
  Glucosylceramide => N-Acylsphingosine. Glucosylceramide + H2O <=> D-Glucose + N-Acylsphingosine (R01498, EC 3.2.1.45). Catalysed by glucosylceramidase: GBA1 (131814945); non-lysosomal glucosylceramidase: GBA2 (131812770).
  Lactosylceramide => Glucosylceramide. Lactosylceramide + H2O <=> Glucosylceramide + D-Galactose (R03355, EC 3.2.1.23). Catalysed by beta-galactosidase: GLB1 (131824396).
  Lactosylceramide => Lactosylceramide sulfate. 3'-Phosphoadenylyl sulfate + Lactosylceramide <=> Adenosine 3',5'-bisphosphate + Lactosylceramide sulfate (R12960, EC 2.8.2.11). Catalysed by galactosylceramide sulfotransferase: GAL3ST1.
  Lactosylceramide sulfate => Lactosylceramide. Lactosylceramide sulfate + H2O <=> Lactosylceramide + Sulfate (R12961, EC 3.1.6.8). Catalysed by arylsulfatase A: ARSA.
  Lactosylceramide sulfate => Gangliotriaosylceramide-II3 sulfate. UDP-N-acetyl-D-galactosamine + Lactosylceramide sulfate <=> UDP + Gangliotriaosylceramide-II3 sulfate (R12962, EC 2.4.1.92). Catalysed by (N-Acetylneuraminyl)-galactosylglucosylceramide N-acetylgalactosaminyltransferase: B4GALNT1 (131838547).
  Gangliotriaosylceramide-II3 sulfate => Lactosylceramide sulfate. Gangliotriaosylceramide-II3 sulfate + H2O <=> Lactosylceramide sulfate + N-Acetyl-D-galactosamine (R12963, EC 3.2.1.52). Catalysed by hexosaminidase: HEXA (131835809), HEXB (131832356).
  Sphingosine 1-phosphate => Sphingosine. Sphingosine 1-phosphate + H2O <=> Sphingosine + Orthophosphate (R06521, EC 3.1.3.4). Catalysed by phospholipid phosphatase: PLPP2, PLPP3, PLPP1; sphingosine-1-phosphate phosphatase 1: SGPP1; sphingosine-1-phosphate phosphotase 2: SGPP2.
  GM4 => Galactosylceramide. Galactosylceramide + N-Acetylneuraminate <=> GM4 + H2O (R04018, EC 3.2.1.18). Catalysed by sialidase-1: NEU1 (131834336); sialidase-2/3/4: NEU4 (131827232), NEU2 (131827322), NEU3 (131807283).
  Globoside => alpha-D-Galactosyl-(1->4)-beta-D-galactosyl-(1->4)-beta-D-glucosyl-(1<->1)-ceramide. alpha-D-Galactosyl-(1->4)-beta-D-galactosyl-(1->4)-beta-D-glucosyl-(1<->1)-ceramide + N-Acetyl-D-galactosamine <=> Globoside + H2O (R04184, EC 3.2.1.52). Catalysed by hexosaminidase: HEXA, HEXB.
  alpha-D-Galactosyl-(1->4)-beta-D-galactosyl-(1->4)-beta-D-glucosyl-(1<->1)-ceramide => Lactosylceramide. alpha-D-Galactosyl-(1->4)-beta-D-galactosyl-(1->4)-beta-D-glucosyl-(1<->1)-ceramide + H2O <=> D-Galactose + Lactosylceramide (R03618, EC 3.2.1.22). Catalysed by alpha-galactosidase: GLA.
  D-Galactosyl-N-acetyl-D-galactosaminyl-(N-acetylneuraminyl)-D-galactosyl-D-glucosylceramide => N-Acetyl-D-galactosaminyl-(N-acetylneuraminyl)-D-galactosyl-D-glucosylceramide. D-Galactosyl-N-acetyl-D-galactosaminyl-(N-acetylneuraminyl)-D-galactosyl-D-glucosylceramide + H2O <=> N-Acetyl-D-galactosaminyl-(N-acetylneuraminyl)-D-galactosyl-D-glucosylceramide + D-Galactose (R04633, EC 3.2.1.23). Catalysed by beta-galactosidase: GLB1.
  N-Acetyl-D-galactosaminyl-(N-acetylneuraminyl)-D-galactosyl-D-glucosylceramide => GM3. N-Acetyl-D-galactosaminyl-(N-acetylneuraminyl)-D-galactosyl-D-glucosylceramide + H2O <=> GM3 + N-Acetyl-D-galactosamine (R04586, EC 3.2.1.52). Catalysed by hexosaminidase: HEXA, HEXB.
  GM3 => Lactosylceramide. Lactosylceramide + N-Acetylneuraminate <=> GM3 + H2O (R03491, EC 3.2.1.18). Catalysed by sialidase-1: NEU1; sialidase-2/3/4: NEU4, NEU2, NEU3.
  GA1 => GA2. GA1 + H2O <=> GA2 + D-Galactose (R05112, EC 3.2.1.23). Catalysed by beta-galactosidase: GLB1.
  GA2 => Lactosylceramide. GA2 + H2O <=> Lactosylceramide + N-Acetyl-D-galactosamine (R03492, EC 3.2.1.52). Catalysed by hexosaminidase: HEXA, HEXB.
  D-Glucosylsphingosine => Sphingosine. D-Glucosylsphingosine + H2O <=> D-Glucose + Sphingosine (R13178, EC 3.2.1.45). Catalysed by glucosylceramidase: GBA1; non-lysosomal glucosylceramidase: GBA2.

## Other genes on the map
  GM2A (131831794): ganglioside GM2 activator [K12383]
  PSAP (131828858): prosaposin [K12382]

## Compounds on the reference map, across all species
L-Serine; Palmitoyl-CoA; N-Acylsphingosine; Sphingosine; Ethanolamine phosphate; Sphingomyelin; Sphinganine; Sphinganine 1-phosphate; Glucosylceramide; Lactosylceramide; Psychosine; Galactosylceramide; 3-Dehydrosphinganine; Ceramide 1-phosphate; D-Glucosylsphingosine; Globoside; Lactosylceramide sulfate; Sphingosyl-phosphocholine; GM3; alpha-D-Galactosyl-(1->4)-beta-D-galactosyl-(1->4)-beta-D-glucosyl-(1<->1)-ceramide; N-Acetyl-D-galactosaminyl-(N-acetylneuraminyl)-D-galactosyl-D-glucosylceramide; D-Galactosyl-N-acetyl-D-galactosaminyl-(N-acetylneuraminyl)-D-galactosyl-D-glucosylceramide; Ceramide 2-aminoethylphosphonate; Ceramide phosphoethanolamine; Sphingosine 1-phosphate; Sulfatide; Digalactosylceramide; Digalactosylceramide sulfate; GM4; GA2; GA1; Dihydroceramide; Phytosphingosine; Phytoceramide; Gangliotriaosylceramide-II3 sulfate

This pathway is Sphingolipid metabolism - Mustela lutreola (European mink).
KEGG pathway mlk00600
Class: Metabolism > Lipid metabolism

## Modules complete in this genome
  Lactosylceramide biosynthesis (M00066)
  Sphingosine biosynthesis (M00099)
  Sphingosine degradation (M00100)
  Sulfoglycolipids biosynthesis, ceramide/1-alkyl-2-acylglycerol => sulfatide/seminolipid (M00067)
  Ceramide biosynthesis (M00094)

## Related pathways
  Glycine, serine and threonine metabolism; Glycosphingolipid biosynthesis - lacto and neolacto series; Glycosphingolipid biosynthesis - globo and isoglobo series; Glycosphingolipid biosynthesis - ganglio series
